Biotin biosynthesis in Akanthomyces lecanii RCEF 1005

Class: Cofactor biosynthesis. Proteins placed by automatic annotation (unreviewed entries).

Other members. Genes: LEL_09705 (A0A162LIS8), LEL_09707 (A0A168C9I1)
